Organism: Nipponia nippon. Proteins placed by automatic annotation (unreviewed entries).

Member: tRNA 4-demethylwyosine synthase (AdoMet-dependent) (EC 4.1.3.44). Genes: Y956_15263 (A0A091V1E7)
  N(1)-methylguanosine(37) in tRNA(Phe) + pyruvate + S-adenosyl-L-methionine = 4-demethylwyosine(37) in tRNA(Phe) + 5'-deoxyadenosine + L-methionine + CO2 + H2O [RHEA:36347]
Member: tRNA(Phe) 7-[(3-amino-3-carboxypropyl)-4-demethylwyosine(37)-N(4)]-methyltransferase (EC 2.1.1.282). Genes: Y956_08768 (A0A091VWH0)
  4-demethyl-7-[(3S)-3-amino-3-carboxypropyl]wyosine(37) in tRNA(Phe) + S-adenosyl-L-methionine = 7-[(3S)-3-amino-3-carboxypropyl]wyosine(37) in tRNA(Phe) + S-adenosyl-L-homocysteine + H(+) [RHEA:36635]

Pathway: wybutosine-tRNA(Phe) biosynthesis (trna modification) in Nipponia nippon.
